Lipoic Acid Metabolism (SMP0384002)

Organism: Escherichia coli str. K-12 substr. DH10B
Category: Metabolite Pathway / Metabolic
Propagated by homology from SMP0000793

Description
Lipoic acid metabolism starts with caprylic acid being introduced into the cytoplasm, however, no transporter has been identified yet. i) Once caprylic acid is in the cytoplasm, it can react with a holo-acp through an ATP-driven 2-acylglycerophosphoethanolamine acyltransferase/acyl-ACP synthetase resulting in pyrophosphate, AMP, and octanoyl-[acp]. The latter compound can also be obtained from palmitate biosynthesis. ii) Octanoyl-acp then interacts with a lipoyl-carrier protein L-lysine through an octanoyltransferase resulting in a hydrogen ion, a holo-acyl-acp, and an N6-(octanoyl)lysine. iii) N6-(octanoyl)lysine reacts with an S-adenosylmethionine, a sulfurated[sulfur carrier], and a reduced ferredoxin through a lipoate-protein ligase A, resulting in a 5-deoxyadenosine, an L-methionine, an unsulfurated [sulfur carrier], oxidized ferredoxin, and protein N6-(octanoyl)lysine. Caprylic acid can also interact with ATP and a lipoyl-carrier protein-L-lysine through a lipoate-protein ligase A resulting in an AMP, pyrophosphate, hydrogen ion, and protein N6-(octanoyl)lysine. The latter compound reacts with an S-adenosylmethionine, a sulfurated[sulfur carrier] and a reduced ferredoxin through a lipoate-protein ligase A, resulting in a 5-deoxyadenosine, an L-methionine, an unsulfurated [sulfur carrier], oxidized ferredoxin, and a protein N6-(octanoyl)lysine. R-Lipoic acid can be absorbed from the environment, as seen in studies by Morris TW. In this pathway, the lipoyl-protein ligase LplA utilizes pre-existing lipoate that has been imported from outside the cell, and thus catalyzes a salvage pathway. Lipoic acid interacts with ATP and hydrogen ion through a lipoyl-protein ligase A, resulting in a pyrophosphate and a lipoyl-AMP (lipoyl-adenylate). This compound then interacts with a lipoyl-carrier protein-L-lysine through a lipoate-protein ligase A resulting in an AMP, a hydrogen ion, and a protein N6-(lipoyl) lysine. It has been suggested that the conversion of octanoylated-domains into lipoylated ones described in this pathway may be a type of a repair pathway, activated only if the other lipoate biosynthetic pathways are malfunctioning.

Reactions among these elements
1. lipoate + Adenosine triphosphate => Pyrophosphate + Lipoyl-AMP; catalyst: lipoate-protein ligase A

Proteins
Lipoate-protein ligase A; Bifunctional protein aas; Octanoyltransferase

Genes in the diagram
lplA, aas, lipB

Compounds and other labels in the diagram
(R)-lipoic acid; 5'-Deoxyadenosine; a [lipoyl-carrier protein]-L-lysine; Adenosine monophosphate; Adenosine triphosphate; a holo-[acyl-carrier protein]; an unsulfurated [sulfur carrier]; a sulfurated [sulfur carrier]; Caprylic acid; Hydrogen Ion; L-Methionine; lipoate; Lipoyl-AMP; Magnesium; Octanoyl-[acyl-carrier protein]; Oxidized ferredoxin; Protein N6-(lipoyl)lysine; Protein N6-(octanoyl)lysine; Pyrophosphate; Reduced ferredoxin; S-Adenosylmethionine

References
PMID 8002607, PMID 8206909, PMID 7610040, PMID 8300626, PMID 9278503, PMID 16738553, PMID 8444795, PMID 8905232